Pathway: Selenocompound metabolism - Acetobacter ghanensis
KEGG pathway aghn00450
Organism: Acetobacter ghanensis (Prokaryotes > Bacteria > Alphaproteobacteria > Acetobacter)
Derived from the reference map by orthology, which does not show that the pathway is active here.
Only part of this genome's gene assignments is listed here.
Class: Metabolism > Metabolism of other amino acids

[Reactions]
* Selenate => Adenylyl selenate. ATP + Selenate <=> Diphosphate + Adenylyl selenate (R04929, EC 2.7.7.4). Catalysed by sulfate adenylyltransferase subunit 2: cysD (AGA_1641).
* Selenohomocysteine => L-Selenomethionine. Selenohomocysteine + 5-Methyltetrahydropteroyltri-L-glutamate <=> L-Selenomethionine + Tetrahydropteroyltri-L-glutamate (R09365, EC 2.1.1.14). Catalysed by 5-methyltetrahydropteroyltriglutamate--homocysteine methyltransferase: metE (AGA_1P47).
